# RNA processing > RNA surveillance > exosome complex > associated co-factor activities > SUPERKILLER (SKI) regulation complex

Organism: Carica papaya
Source: MapMan bin assignment (PLAZA 5.0)

RNA processing > RNA surveillance > exosome complex > associated co-factor activities > SUPERKILLER (SKI) regulation complex > RNA helicase component SKI2 (1):
- Cpa.g.sc112.72

RNA processing > RNA surveillance > exosome complex > associated co-factor activities > SUPERKILLER (SKI) regulation complex > component SKI3 (1):
- Cpa.g.sc36.98

RNA processing > RNA surveillance > exosome complex > associated co-factor activities > SUPERKILLER (SKI) regulation complex > component SKI8/VIP3 (1):
- Cpa.g.sc28.112

RNA processing > RNA surveillance > exosome complex > associated co-factor activities > SUPERKILLER (SKI) regulation complex > associated EXO9 interaction GTPase (SKI7) (1):
Cpa.g.sc23.2

Identifier: 16.4.1.2.6
Parent bin: RNA processing > RNA surveillance > exosome complex > associated co-factor activities
Child terms with annotated genes: RNA processing > RNA surveillance > exosome complex > associated co-factor activities > SUPERKILLER (SKI) regulation complex > RNA helicase component SKI2 (1); RNA processing > RNA surveillance > exosome complex > associated co-factor activities > SUPERKILLER (SKI) regulation complex > component SKI3 (1); RNA processing > RNA surveillance > exosome complex > associated co-factor activities > SUPERKILLER (SKI) regulation complex > component SKI8/VIP3 (1); RNA processing > RNA surveillance > exosome complex > associated co-factor activities > SUPERKILLER (SKI) regulation complex > associated EXO9 interaction GTPase (SKI7) (1)
